Organism: Schizosaccharomyces pombe

Inferred computationally, by protein orthology, from the curated human pathway; names of forms and residue numbers follow that pathway's proteins.

Steps:

Step 1. SENP1,2,5 proteolytically process SUMO1
Inputs: Homologues of SUMO1(2-101)
Outputs: Homologues of SUMO1
Location: nucleoplasm
Catalysed by: ulp1(1-644), SUMO-specific endopeptidase activity
Where:
  Homologues of SUMO1(2-101) = any of pmt3(2-101), rad60(2-101)
  Homologues of SUMO1 = any of pmt3(2-97), rad60(2-97)
References, PMID: 17591783, 16253240, 14563852, 15487983, 11896061, 16738331, 12192048
Leads on, in another pathway, to: Conjugation of SUMO1 to UBA2:SAE1

Members (3): pmt3, rad60, ulp1

Pathway: SUMO is proteolytically processed
Reactome R-SPO-3065679

Part of: Processing and activation of SUMO

References, PMID: 16253240, 17591783, 20674646, 21102611, 14563852, 16608850, 16738315, 20462400, 19923268, 11896061, 16738331, 12192048